Pentose phosphate pathway in Chitinophaga jiangningensis

Class: Carbohydrate degradation. Proteins placed by automatic annotation (unreviewed entries).

Sub-pathway: D-ribose 5-phosphate from D-ribulose 5-phosphate (non-oxidative stage)
Step 1 of 1: ribose-5-phosphate isomerase (EC 5.3.1.6). Genes: rpiA (SAMN05444266_11224, A0A1M7M254)
  aldehydo-D-ribose 5-phosphate = D-ribulose 5-phosphate [RHEA:14657]

Sub-pathway: D-ribulose 5-phosphate from D-glucose 6-phosphate (oxidative stage)
Step 1 of 3: glucose-6-phosphate dehydrogenase (NADP(+)) (EC 1.1.1.49); glucose-6-phosphate dehydrogenase [NAD(P)(+)] (EC 1.1.1.363). Genes: zwf (SAMN05444266_10665, A0A1M7FB01)
  D-glucose 6-phosphate + NADP(+) = 6-phospho-D-glucono-1,5-lactone + NADPH + H(+) [RHEA:15841]
Step 2 of 3: 6-phosphogluconolactonase (EC 3.1.1.31). Genes: pgl (SAMN05444266_10666, A0A1M7FB36)
  6-phospho-D-glucono-1,5-lactone + H2O = 6-phospho-D-gluconate + H(+) [RHEA:12556]
Step 3 of 3: phosphogluconate dehydrogenase (NADP(+)-dependent, decarboxylating) (EC 1.1.1.44). Genes: SAMN05444266_10664 (A0A1M7FBM3)
  6-phospho-D-gluconate + NADP(+) = D-ribulose 5-phosphate + CO2 + NADPH [RHEA:10116]
